A KEGG organism pathway
Organism: Amycolatopsis sp. YIM 10 (Prokaryotes > Bacteria > Actinomycetota > Amycolatopsis)
Projected from a reference pathway through KEGG orthologs, so not all of it need apply to this organism.

Reaction sequence 1:
1. 3-Phospho-D-glycerate => 3-Phosphonooxypyruvate. 3-Phospho-D-glycerate + NAD+ <=> 3-Phosphonooxypyruvate + NADH + H+ (R01513, EC 1.1.1.95). Catalysed by D-3-phosphoglycerate dehydrogenase / 2-oxoglutarate reductase: serA1 (YIM_09690), yoaD (YIM_41185).
2. 3-Phosphonooxypyruvate => O-Phospho-L-serine. O-Phospho-L-serine + 2-Oxoglutarate <=> 3-Phosphonooxypyruvate + L-Glutamate (R04173, EC 2.6.1.52). Catalysed by phosphoserine aminotransferase: serC (YIM_03790).
3. O-Phospho-L-serine => L-Serine. O-Phospho-L-serine + H2O <=> L-Serine + Orthophosphate (R00582, EC 3.1.3.3). Catalysed by phosphoserine phosphatase: serB1 (YIM_41745).

Reaction sequence 2:
1. 5-Amino-6-(1-D-ribitylamino)uracil => 5-Amino-5-(4-hydroxybenzyl)-6-(D-ribitylimino)-5,6-dihydrouracil. 5-Amino-6-(1-D-ribitylamino)uracil + L-Tyrosine + S-Adenosyl-L-methionine <=> 5-Amino-5-(4-hydroxybenzyl)-6-(D-ribitylimino)-5,6-dihydrouracil + Iminoglycine + L-Methionine + 5'-Deoxyadenosine (R12161, EC 2.5.1.147). Catalysed by FO synthase: mqnE (YIM_43415).
2. 5-Amino-5-(4-hydroxybenzyl)-6-(D-ribitylimino)-5,6-dihydrouracil => 7,8-Didemethyl-8-hydroxy-5-deazariboflavin. 5-Amino-5-(4-hydroxybenzyl)-6-(D-ribitylimino)-5,6-dihydrouracil + S-Adenosyl-L-methionine <=> 7,8-Didemethyl-8-hydroxy-5-deazariboflavin + Ammonia + L-Methionine + 5'-Deoxyadenosine (R12162, EC 4.3.1.32). Catalysed by FO synthase: mqnE.
3. New starting compound: (2S)-2-Phospholactate => (2S)-Lactyl-2-diphospho-5'-guanosine. (2S)-2-Phospholactate + GTP <=> (2S)-Lactyl-2-diphospho-5'-guanosine + Diphosphate (R09397, EC 2.7.7.68). Catalysed by 2-phospho-L-lactate/phosphoenolpyruvate guanylyltransferase: cofC2 (YIM_10180).
4. (2S)-Lactyl-2-diphospho-5'-guanosine + 7,8-Didemethyl-8-hydroxy-5-deazariboflavin => Coenzyme F420-0. 7,8-Didemethyl-8-hydroxy-5-deazariboflavin + (2S)-Lactyl-2-diphospho-5'-guanosine <=> Coenzyme F420-0 + GMP (R09398, EC 2.7.8.28). Catalysed by LPPG:FO 2-phospho-L-lactate transferase: cofD (YIM_42555).
5. Coenzyme F420-0 => Coenzyme F420-1. Coenzyme F420-0 + GTP + L-Glutamate <=> Coenzyme F420-1 + GDP + Orthophosphate (R09399, EC 6.3.2.31). Catalysed by dehydro coenzyme F420 reductase / coenzyme F420-0:L-glutamate ligase / coenzyme F420-1:gamma-L-glutamate ligase: fbiB2 (YIM_42560).
6. Coenzyme F420-1 => Coenzyme F420. Coenzyme F420-1 + GTP + L-Glutamate <=> Coenzyme F420 + GDP + Orthophosphate (R09400, EC 6.3.2.34). Catalysed by dehydro coenzyme F420 reductase / coenzyme F420-0:L-glutamate ligase / coenzyme F420-1:gamma-L-glutamate ligase: fbiB2.

Reaction sequence 3 (genes listed for only part of it):
1. Glycine => L-Serine. 5,10-Methylenetetrahydrofolate + Glycine + H2O <=> Tetrahydrofolate + L-Serine (R00945, EC 2.1.2.1). Catalysed by glycine hydroxymethyltransferase: glyA2 (YIM_10605), glyA1 (YIM_02555), glyA4 (YIM_25600), glyA3 (YIM_20505).
2. L-Serine => Hydroxypyruvate. L-Serine + Glyoxylate <=> Hydroxypyruvate + Glycine (R00588, EC 2.6.1.45). Catalysed by alanine-glyoxylate transaminase / serine-glyoxylate transaminase / serine-pyruvate transaminase: YIM_16350, YIM_26680.
3. Hydroxypyruvate => D-Glycerate. Reaction R01388. No gene is listed for this step.
4. D-Glycerate => 2-Phospho-D-glycerate. Reaction R08572. No gene is listed for this step.
5. 2-Phospho-D-glycerate <=> Phosphoenolpyruvate. 2-Phospho-D-glycerate <=> Phosphoenolpyruvate + H2O (R00658, EC 4.2.1.11). Catalysed by enolase 1/2/3: eno1 (YIM_04820), eno2 (YIM_33545).
6. Phosphoenolpyruvate => Oxaloacetate. Reaction R00345. No gene is listed for this step.
7. Oxaloacetate => (S)-Malate. (S)-Malate + NAD+ <=> Oxaloacetate + NADH + H+ (R00342, EC 1.1.1.37). Catalysed by malate dehydrogenase: mdh1 (YIM_24290).
8. (S)-Malate => L-Malyl-CoA. Reaction R01256. No gene is listed for this step.
9. L-Malyl-CoA => Glyoxylate. L-Malyl-CoA <=> Acetyl-CoA + Glyoxylate (R00473, EC 4.1.3.24). Catalysed by malyl-CoA/(S)-citramalyl-CoA lyase: mcl2 (YIM_00345).
10. Glyoxylate => Glycine. Reaction R00588 (YIM_16350, YIM_26680), as in step 2 of reaction sequence 3.

Reaction sequence 4 (genes listed for only part of it):
1. D-Ribulose 5-phosphate + Formaldehyde => D-arabino-Hex-3-ulose 6-phosphate. Reaction R05338. No gene is listed for this step.
2. D-arabino-Hex-3-ulose 6-phosphate => D-Fructose 6-phosphate. Reaction R05339. No gene is listed for this step.
3. D-Fructose 6-phosphate => D-Fructose 1,6-bisphosphate. ATP + D-Fructose 6-phosphate <=> ADP + D-Fructose 1,6-bisphosphate (R00756, EC 2.7.1.11). Catalysed by ATP-dependent phosphofructokinase / diphosphate-dependent phosphofructokinase: pfp (YIM_14165).
4. D-Fructose 1,6-bisphosphate <=> D-Glyceraldehyde 3-phosphate. D-Fructose 1,6-bisphosphate <=> Glycerone phosphate + D-Glyceraldehyde 3-phosphate (R01068, EC 4.1.2.13). Catalysed by fructose-bisphosphate aldolase, class II: fba2 (YIM_46760), fba1 (YIM_03085), fbaA (YIM_24180).

Further reactions:
* 5,10-Methylenetetrahydromethanopterin => 5-Methyl-5,6,7,8-tetrahydromethanopterin. 5,10-Methylenetetrahydromethanopterin + Reduced coenzyme F420 <=> 5-Methyl-5,6,7,8-tetrahydromethanopterin + Coenzyme F420 (R04464, EC 1.5.98.2). Catalysed by 5,10-methylenetetrahydromethanopterin reductase: fgd7 (YIM_19200), YIM_15240, YIM_38415.
* Acetate <=> Acetyl phosphate. ATP + Acetate <=> ADP + Acetyl phosphate (R00315, EC 2.7.2.1). Catalysed by acetate kinase: ackA1 (YIM_14860), ackA2 (YIM_22255).
* Acetate <=> Acetyl-CoA. ATP + Acetate + CoA <=> AMP + Diphosphate + Acetyl-CoA (R00235, EC 6.2.1.1). Catalysed by acetyl-CoA synthetase: acsA2 (YIM_02300), acsA4 (YIM_22955), acsA5 (YIM_27790), acsA6 (YIM_32790).
* (2R)-O-Phospho-3-sulfolactate => (2R)-3-Sulfolactate. (2R)-O-Phospho-3-sulfolactate + H2O <=> (2R)-3-Sulfolactate + Orthophosphate (R05789, EC 3.1.3.71). Catalysed by 2-phosphosulfolactate phosphatase: YIM_39025.
* (2R)-3-Sulfolactate => 3-Sulfopyruvate. (2R)-3-Sulfolactate + NAD+ <=> 3-Sulfopyruvate + NADH + H+ (R07136, EC 1.1.1.37). Catalysed by malate dehydrogenase: mdh1.
* D-Fructose 1,6-bisphosphate => D-Fructose 6-phosphate. D-Fructose 1,6-bisphosphate + H2O <=> D-Fructose 6-phosphate + Orthophosphate (R00762, EC 3.1.3.11). Catalysed by fructose-1,6-bisphosphatase II: glpX (YIM_05250).
* L-Serine => 5,10-Methylenetetrahydromethanopterin. L-Serine + 5,6,7,8-Tetrahydromethanopterin <=> 5,10-Methylenetetrahydromethanopterin + Glycine + H2O (R09099, EC 2.1.2.1). Catalysed by glycine hydroxymethyltransferase: glyA2, glyA1, glyA4, glyA3.
* 2-Phospho-D-glycerate <=> 3-Phospho-D-glycerate (R01518, EC 5.4.2.11). Catalysed by 2,3-bisphosphoglycerate-dependent phosphoglycerate mutase: gpmA (YIM_45450); 2,3-bisphosphoglycerate-dependent phosphoglycerate mutase: pspA2 (YIM_31770).
* Phosphoenolpyruvate => Enolpyruvoyl-2-diphospho-5'-guanosine. Phosphoenolpyruvate + GTP <=> Enolpyruvoyl-2-diphospho-5'-guanosine + Diphosphate (R12646, EC 2.7.7.105). Catalysed by 2-phospho-L-lactate/phosphoenolpyruvate guanylyltransferase: cofC2.
* Enolpyruvoyl-2-diphospho-5'-guanosine + 7,8-Didemethyl-8-hydroxy-5-deazariboflavin => Dehydro coenzyme F420-0. Enolpyruvoyl-2-diphospho-5'-guanosine + 7,8-Didemethyl-8-hydroxy-5-deazariboflavin <=> GMP + Dehydro coenzyme F420-0 (R12648, EC 2.7.8.28). Catalysed by LPPG:FO 2-phospho-L-lactate transferase: cofD.
* Dehydro coenzyme F420-0 => Coenzyme F420-0. Coenzyme F420-0 + FMN <=> Dehydro coenzyme F420-0 + Reduced FMN (R12720, EC 1.3.8.17). Catalysed by dehydro coenzyme F420 reductase / coenzyme F420-0:L-glutamate ligase / coenzyme F420-1:gamma-L-glutamate ligase: fbiB2.
* Formate => CO2. Formate + NAD+ <=> H+ + CO2 + NADH (R00519, EC 1.17.1.9). Catalysed by formate dehydrogenase: YIM_19380; formate dehydrogenase major subunit: YIM_19085; formate dehydrogenase iron-sulfur subunit: hndC (YIM_19090); formate dehydrogenase subunit delta: YIM_19080; formate dehydrogenase subunit gamma: hndA (YIM_19095).

The pathway described above: Methane metabolism - Amycolatopsis sp. YIM 10
KEGG pathway amyy00680
Class: Metabolism > Energy metabolism

Modules complete in this genome:
* Serine biosynthesis, glycerate-3P => serine (M00020)
